Organism: Vigna unguiculata

Inferred computationally, by protein orthology, from the curated rice pathway; names of forms and residue numbers follow that pathway's proteins.

Steps, following the curated links (steps without a link are placed after those that make their inputs):

Step 1. L-Glu converts to NAcGlu
L-Glu + Ac-CoA => NAcGlu + CoA-SH
Compartment: plastid stroma
Enzyme or catalyst: Homologues of Aminoacid-N-acetyltransferase, L-glutamate N-acetyltransferase activity, acting on acetyl-CoA as donor (EC 2.3.1.1)
Where:
  L-Glu = L-glutamate(1-)
  Ac-CoA = acetyl-CoA(4-)
  NAcGlu = N-acetyl-L-glutamic acid
  CoA-SH = coenzyme A(4-)
  Homologues of Aminoacid-N-acetyltransferase = any of Vigun03g287800.v1.2, Vigun02g152400.v1.2
Leads to: step 2

Step 2. Conversion of NAcGlu to N-acetylglutamyl phosphate
NAcGlu + ATP => N-acetylglutamyl-phosphate + ADP
Compartment: plastid stroma
Enzyme or catalyst: Vigun09g202600.v1.2, acetylglutamate kinase activity (EC 2.7.2.8)
Where:
  N-acetylglutamyl-phosphate = N-acetyl-L-gamma-glutamyl phosphate
Leads to: step 3

Step 3. Conversion of N-acetylglutamyl phosphate to N-acetyl-L-glutamate-5-semialdehyde
N-acetylglutamyl-phosphate + NADPH => N-acetyl-L-glutamate 5-semialdehyde + NADP+ + Pi
Compartment: plastid stroma
Enzyme or catalyst: Vigun02g012400.v1.2, N-acetyl-gamma-glutamyl-phosphate reductase (NADP+) activity (EC 1.2.1.38)
Where:
  N-acetyl-L-glutamate 5-semialdehyde = 2-acetamido-5-oxopentanoic acid
Leads to: step 4

Step 4. Conversion of L-Glu to N-acetyl-L-ornithine
L-Glu + N-acetyl-L-glutamate 5-semialdehyde => N-acetyl-L-ornithine + 2OG
Compartment: plastid stroma
Enzyme or catalyst: Homologues of acetylornithine transaminase, aspartate-semialdehyde dehydrogenase (NADP+) activity (EC 1.2.1.11)
Where:
  N-acetyl-L-ornithine = N(2)-acetyl-L-ornithine
  2OG = 2-oxoglutarate(2-)
  Homologues of acetylornithine transaminase = any of Vigun07g261000.v1.2, Vigun08g081700.v1.2
Leads to: step 5, step 6

Step 5. Synthesis of L-Ornithine catalyzed by acetyltransferase
N-acetyl-L-ornithine + L-Glu => L-Orn + NAcGlu
Compartment: plastid stroma
Enzyme or catalyst: Vigun07g085200.v1.2, L-glutamate N-acetyltransferase activity, acting on acetyl-L-ornithine as donor (EC 2.3.1.35)
Where:
  L-Orn = L-ornithinium(1+)

Step 6. Synthesis of L-Ornithine catalyzed by deacetylase
N-acetyl-L-ornithine + H2O => L-Orn + CH3COO-
Compartment: plastid stroma
Enzyme or catalyst: Vigun02g155300.v1.2, acetylornithine deacetylase activity (EC 3.5.1.16)
Where:
  CH3COO- = acetic acid

Step 7. Conversion of L-citrulline to L-argininosuccinate
L-Asp + L-Cit + ATP => N-(L-Arginino)succinate + PPi + adenosine 5'-monophosphate
Compartment: plastid stroma
Enzyme or catalyst: Vigun03g314300.v1.2, argininosuccinate synthase activity (EC 6.3.4.5)
Where:
  L-Asp = L-aspartate(1-)
  L-Cit = L-citrulline zwitterion
  N-(L-Arginino)succinate = (N(omega)-L-arginino)succinate(1-)

Members (9): Vigun02g012400.v1.2, Vigun02g152400.v1.2, Vigun02g155300.v1.2, Vigun03g287800.v1.2, Vigun03g314300.v1.2, Vigun07g085200.v1.2, Vigun07g261000.v1.2, Vigun08g081700.v1.2, Vigun09g202600.v1.2

These steps make up the pathway: Arginine biosynthesis
Plant Reactome R-VUN-1119263; GO: obsolete L-arginine biosynthetic process via ornithine (GO:0042450)

Parent pathway: Amino acid biosynthesis